Menaquinone biosynthesis in Streptomyces seoulensis

Class: Quinol/quinone metabolism. Proteins placed by automatic annotation (unreviewed entries).

Sub-pathway: menaquinol from 1,4-dihydroxy-2-naphthoate
Step 2 of 2: demethylmenaquinone methyltransferase (EC 2.1.1.163). Genes: menG (D0Z67_16765, A0A4P6TYV1)
  a 2-demethylmenaquinol + S-adenosyl-L-methionine = a menaquinol + S-adenosyl-L-homocysteine + H(+) [RHEA:42640]

Not placed at a step:
Member: futalosine hydrolase (EC 3.2.2.26). Genes: mqnB (D0Z67_12785, A0A4P6TUF3)
  futalosine + H2O = dehypoxanthine futalosine + hypoxanthine [RHEA:25904]
Member: aminodeoxyfutalosine synthase (EC 2.5.1.120). Genes: mqnE (D0Z67_16710, A0A4P6TWH0)
  3-[(1-carboxyvinyl)-oxy]benzoate + S-adenosyl-L-methionine + H2O = 6-amino-6-deoxyfutalosine + hydrogencarbonate + L-methionine + H(+) [RHEA:33075]
Member: cyclic dehypoxanthinyl futalosine synthase (EC 1.21.98.1). Genes: mqnC (D0Z67_16755, A0A4P6TW76)
  dehypoxanthine futalosine + S-adenosyl-L-methionine = cyclic dehypoxanthinylfutalosinate + 5'-deoxyadenosine + L-methionine + H(+) [RHEA:33083]
Member: 5,8-dihydroxy-2-naphthoate synthase (EC 4.1.99.29). Genes: mqnD (D0Z67_12790, A0A4P6TUR3)
  cyclic dehypoxanthinylfutalosinate = 1,4-dihydroxy-6-naphthoate + dihydroxyacetone [RHEA:33087]
Member: chorismate dehydratase (EC 4.2.1.151). Genes: mqnA (D0Z67_16740, A0A4V0ZZP1)
  chorismate = 3-[(1-carboxyvinyl)-oxy]benzoate + H2O [RHEA:40051]
